Carbon fixation in photosynthetic organisms - Paenacidovorax monticola
KEGG pathway amon00710
Organism: Paenacidovorax monticola (Prokaryotes > Bacteria > Betaproteobacteria > Paenacidovorax)
Genes are placed on KEGG's reference pathway by orthology. The organism may not use every step.
Class: Metabolism > Energy metabolism

[CAM (Crassulacean acid metabolism), dark (module M00168, complete in this genome)]
(1) Phosphoenolpyruvate + CO2 => Oxaloacetate. Orthophosphate + Oxaloacetate <=> H2O + Phosphoenolpyruvate + CO2 (R00345, EC 4.1.1.31). Catalysed by phosphoenolpyruvate carboxylase: ppc (H9L24_21420).
(2) Oxaloacetate => (S)-Malate. (S)-Malate + NAD+ <=> Oxaloacetate + NADH + H+ (R00342, EC 1.1.1.37). Catalysed by malate dehydrogenase: H9L24_08560.

[Reductive pentose phosphate cycle (Calvin cycle) (module M00165, partly present)]
(1) CO2 + D-Ribulose 1,5-bisphosphate => 3-Phospho-D-glycerate. Reaction R00024. No gene is listed for this step.
(2) 3-Phospho-D-glycerate => 3-Phospho-D-glyceroyl phosphate. ATP + 3-Phospho-D-glycerate <=> ADP + 3-Phospho-D-glyceroyl phosphate (R01512, EC 2.7.2.3). Catalysed by phosphoglycerate kinase: H9L24_16480.
(3) 3-Phospho-D-glyceroyl phosphate => D-Glyceraldehyde 3-phosphate. Reaction R01061 or R01063. No gene is listed for this step.
(4) D-Glyceraldehyde 3-phosphate <=> Glycerone phosphate (R01015, EC 5.3.1.1). Catalysed by triosephosphate isomerase (TIM): H9L24_09140.
(5) D-Glyceraldehyde 3-phosphate + Glycerone phosphate => D-Fructose 1,6-bisphosphate. D-Fructose 1,6-bisphosphate <=> Glycerone phosphate + D-Glyceraldehyde 3-phosphate (R01068, EC 4.1.2.13). Catalysed by fructose-bisphosphate aldolase, class II: H9L24_16985.
(6) D-Fructose 1,6-bisphosphate => D-Fructose 6-phosphate. D-Fructose 1,6-bisphosphate + H2O <=> D-Fructose 6-phosphate + Orthophosphate (R00762, EC 3.1.3.11). Catalysed by fructose-1,6-bisphosphatase I: H9L24_02415.
(7) D-Fructose 6-phosphate + D-Glyceraldehyde 3-phosphate <=> D-Erythrose 4-phosphate + D-Xylulose 5-phosphate (R01067, EC 2.2.1.1). Catalysed by transketolase: tkt (H9L24_16900), H9L24_22005, H9L24_22010.
(8) D-Erythrose 4-phosphate + Glycerone phosphate => Sedoheptulose 1,7-bisphosphate. Sedoheptulose 1,7-bisphosphate <=> Glycerone phosphate + D-Erythrose 4-phosphate (R01829, EC 4.1.2.13). Catalysed by fructose-bisphosphate aldolase, class II: H9L24_16985.
(9) From the product of step 7: D-Erythrose 4-phosphate + D-Fructose 6-phosphate => Sedoheptulose 7-phosphate + D-Glyceraldehyde 3-phosphate. Reaction R08575. No gene is listed for this step.
(10) From the product of step 8: Sedoheptulose 1,7-bisphosphate => Sedoheptulose 7-phosphate. Reaction R01845. No gene is listed for this step.
(11) Sedoheptulose 7-phosphate + D-Glyceraldehyde 3-phosphate <=> D-Ribose 5-phosphate + D-Xylulose 5-phosphate (R01641, EC 2.2.1.1). Catalysed by transketolase: tkt, H9L24_22005, H9L24_22010.
(12) D-Ribose 5-phosphate <=> D-Ribulose 5-phosphate (R01056, EC 5.3.1.6). Catalysed by ribose 5-phosphate isomerase A: rpiA (H9L24_05180).
(13) From the product of step 11: D-Xylulose 5-phosphate => D-Ribulose 5-phosphate. D-Ribulose 5-phosphate <=> D-Xylulose 5-phosphate (R01529, EC 5.1.3.1). Catalysed by ribulose-phosphate 3-epimerase: rpe (H9L24_13035).
(14) D-Ribulose 5-phosphate => D-Ribulose 1,5-bisphosphate. Reaction R01523. No gene is listed for this step.

[Further reactions]
- (S)-Malate <=> Pyruvate + CO2. (S)-Malate + NADP+ <=> Pyruvate + CO2 + NADPH + H+ (R00216, EC 1.1.1.40). Catalysed by malate dehydrogenase (oxaloacetate-decarboxylating)(NADP+): H9L24_16100, H9L24_20665.

[Modules complete in this genome]
- CAM (Crassulacean acid metabolism), dark (M00168)
